Inactivation of APC/C via direct inhibition of the APC/C complex

Organism: Bos taurus
Source: Reactome R-BTA-141430

Inferred computationally, by protein orthology, from the curated human pathway; names of forms and residue numbers follow that pathway's proteins.

Parent pathway: Inhibition of the proteolytic activity of APC/C required for the onset of anaphase by mitotic spindle checkpoint components

PMID: 11535616, 9637688, 14593737

Steps in order:

Step 1: Formation of the MCC complex
Equation: BUB1B + CDC20 + BUB3 + LOC780876 => Mitotic checkpoint complex
Location: cytosol
Where:
  Mitotic checkpoint complex = complex of BUB1B, CDC20, BUB3, LOC780876
PMID: 11535616
Follows, from another pathway: Release of activated MAD2 from kinetochores (in Amplification of signal from unattached kinetochores via a MAD2 inhibitory signal)
Next: step 2

Step 2: Binding of the MCC complex to the APC/C complex
Equation: Mitotic checkpoint complex + phosphorylated anaphase promoting complex (APC/C) => MCC:APC/C complex
Location: cytosol
Where:
  phosphorylated anaphase promoting complex (APC/C) = complex of ANAPC1, CDC27, ANAPC5, ANAPC15, ANAPC4, ANAPC2, UBE2S, CDC16, ANAPC10, Homologues of ANAPC11, CDC23, UBE2E1, UBE2C, UBE2D1, ANAPC7, CDC26, ANAPC16
  Homologues of ANAPC11 = any of A0A3Q1M862, ANAPC11
  MCC:APC/C complex = complex of Mitotic checkpoint complex, phosphorylated anaphase promoting complex (APC/C)
PMID: 11535616
Leads on, in another pathway, to: Association of Cyclin A with the APC/C (in Cdc20:Phospho-APC/C mediated degradation of Cyclin A); Activation of APC/C:Cdc20 by dissociation of Cdc20:phospho-APC/C from Cdc20:phospho-APC/C:Mad2:Bub3:BubR1 (in APC/C:Cdc20 mediated degradation of mitotic proteins); Association of Nek2A with MCC:APC/C (in APC-Cdc20 mediated degradation of Nek2A); Ubiquitination of Cyclin A by APC/C:Cdc20 complex (in Cdc20:Phospho-APC/C mediated degradation of Cyclin A)

Participating genes (22): A0A3Q1M862, ANAPC1, ANAPC10, ANAPC11, ANAPC15, ANAPC16, ANAPC2, ANAPC4, ANAPC5, ANAPC7, BUB1B, BUB3, CDC16, CDC20, CDC23, CDC26, CDC27, LOC780876, UBE2C, UBE2D1, UBE2E1, UBE2S